Organism: Zea mays
Source: MapMan bin assignment (MapMan store resource 537)

Biosynthesis (12):
- LOC100191165 (2-dehydro-3-deoxyphosphooctonate aldolase)
- LOC100276040 (UDP-D-xylose:L-fucose alpha-13-D-xylosyltransferase MGP4)
- LOC100277365 (uncharacterized LOC100277365)
- LOC100384615 (putative arabinose 5-phosphate isomerase)
- LOC103630161 (G-type lectin S-receptor-like serine/threonine-protein kinase At2g19130)
- LOC103634492 (sialyltransferase-like protein 4)
- LOC109943657 (sialyltransferase-like protein 4)
- LOC542667 (CMP-KDO synthetase 1)
- LOC732744 (sialyltransferase like protein)
- LOC732745 (sialyltransferase like protein)
- Zm00001d018140
- Zm00001d021320

MapMan bin: Cell wall organisation > pectin > rhamnogalacturonan II
Identifier: 21.3.3
Parent bin: Cell wall organisation > pectin
Child terms with annotated genes: Cell wall organisation > pectin > rhamnogalacturonan II > biosynthesis (12)
